β-caryophyllene biosynthesis

Organism: Zea mays CML277
Source: MaizeGDB_E2P2_CML277 E2P2 pathway table (computationally predicted pathway/genome database)

Identifier: PWY-6275
Pathway class: Sesquiterpenoid Biosynthesis
Linked pathways: (2E,6E)-farnesyl diphosphate -> trans, trans-farnesyl diphosphate biosynthesis
Evidence in the reference record: experimental
References: PMID 18574142

Summary (from the reference record of this pathway):
beta-caryophyllene is bicyclic sesquiterpenoid found in the essential oils of Cannabis sativa, Clove and rosemary. The beta-caryophyllene is the first dietary cannabinoid approved by FDA. It selectively binds to the cannabinoid receptor type 1 (CB1) and (CB2). It is used in the treatment regimens of inflamation, pain, osteoporosis and atheroscelerosis [PMID 18574142]. (E)-BCP is identified as a functional nonpsychoactive CB2 receptor ligand in foodstuff and as a macrocyclic antiinflammatory cannabinoid in Cannabis [PMID 18574142]. As a component of clove oil extracted from syzigium, used in herbal medicine to treat pain, it is shown to posses aneasthetic activity [PMID 11482764]. Since it is extensively used as a fragrance chemical in food and cosmetics, its allergen potential was evaluated and shown that it rapidly oxidizes upon exposure to air and the caryophyllene oxide can be a mild skin allergen [PMID 16226832]. The enzyme that catalyzes the cyclization of FPP to form beta-caryophyllene has been characterized from a number of plant species included maize where it has been shown that this trait was lost and regained during cycles of domestication [PMID 18296628].

Reactions in order:
1. (2E,6E)-farnesyl diphosphate => (-)-β-elemene + diphosphate (EC 4.2.3; RXN-8432)
   no enzyme is linked to this step in the database
2. (2E,6E)-farnesyl diphosphate => α-humulene + diphosphate (EC 4.2.3.104; RXN-8415)
   enzyme: alpha-humulene synthase, encoded by Zm00024ab017300, Zm00024ab017660, Zm00024ab042190, Zm00024ab091020, Zm00024ab283730, Zm00024ab426380
3. (2E,6E)-farnesyl diphosphate => (-)-β-caryophyllene + diphosphate (EC 4.2.3.57; RXN-8414)
   enzyme: (-)-beta-caryophyllene synthase, encoded by Zm00024ab017300, Zm00024ab017660, Zm00024ab042190, Zm00024ab091020, Zm00024ab283730, Zm00024ab422520, Zm00024ab423730, Zm00024ab426380, Zm00024ab426390, Zm00024ab426400
   follows step 1

Genes (10): Zm00024ab017300, Zm00024ab017660, Zm00024ab042190, Zm00024ab091020, Zm00024ab283730, Zm00024ab426380, Zm00024ab422520, Zm00024ab423730, Zm00024ab426390, Zm00024ab426400
